Multi-process regulation > phosphatidylinositol and inositol phosphate system > degradation > 5-phosphatase activities
Anthoceros agrestis, MapMan bin assignment (PLAZA 5.0)

Identifier: 27.5.2.4
Parent bin: Multi-process regulation > phosphatidylinositol and inositol phosphate system > degradation
Child terms with annotated genes: Multi-process regulation > phosphatidylinositol and inositol phosphate system > degradation > 5-phosphatase activities > type-I inositol-polyphosphate 5-phosphatase (1); Multi-process regulation > phosphatidylinositol and inositol phosphate system > degradation > 5-phosphatase activities > type-II inositol-polyphosphate 5-phosphatase (1)

Multi-process regulation > phosphatidylinositol and inositol phosphate system > degradation > 5-phosphatase activities > type-I inositol-polyphosphate 5-phosphatase (1):
AagrBONN_evm.TU.Sc2ySwM_368.1303

Multi-process regulation > phosphatidylinositol and inositol phosphate system > degradation > 5-phosphatase activities > type-II inositol-polyphosphate 5-phosphatase (1):
- AagrBONN_evm.TU.Sc2ySwM_368.981
